CTP biosynthesis via de novo pathway in Paenimyroides marinum

Class: Pyrimidine metabolism. Proteins placed by automatic annotation (unreviewed entries).

Sub-pathway: UDP from UMP (UMPK route)
Step 1 of 1: UMP kinase (EC 2.7.4.22). Genes: pyrH (SAMN02927937_02844, A0A1H6MY24)
  UMP + ATP = UDP + ADP [RHEA:24400]

Sub-pathway: CTP from UDP
Step 2 of 2: CTP synthase (glutamine hydrolyzing) (EC 6.3.4.2). Genes: pyrG (SAMN02927937_01342, A0A1H6KVZ3)
  UTP + L-glutamine + ATP + H2O = CTP + L-glutamate + ADP + phosphate + 2 H(+) [RHEA:26426]
  L-glutamine + H2O = L-glutamate + NH4(+) [RHEA:15889]
  UTP + NH4(+) + ATP = CTP + ADP + phosphate + 2 H(+) [RHEA:16597]
